A KEGG organism pathway
Organism: Acidiferrobacter sp. SPIII_3 (Prokaryotes > Bacteria > other Gammaproteobacteria > Acidiferrobacter)
The steps and any description are KEGG's general ones. This genome's genes are matched to them by orthology.

Reaction sequence 1
(1) L-Glutamate => L-Glutamyl 5-phosphate. ATP + L-Glutamate <=> ADP + L-Glutamyl 5-phosphate (R00239, EC 2.7.2.11). Catalysed by glutamate 5-kinase: C4901_05135.
(2) L-Glutamyl 5-phosphate => L-Glutamate 5-semialdehyde. L-Glutamate 5-semialdehyde + Orthophosphate + NADP+ <=> L-Glutamyl 5-phosphate + NADPH + H+ (R03313, EC 1.2.1.41). Catalysed by glutamate-5-semialdehyde dehydrogenase: C4901_02845.
(3) L-Glutamate 5-semialdehyde <=> (S)-1-Pyrroline-5-carboxylate. L-Glutamate 5-semialdehyde <=> (S)-1-Pyrroline-5-carboxylate + H2O (R03314). Non-enzymatic.
(4) (S)-1-Pyrroline-5-carboxylate <=> L-Proline. L-Proline + NADP+ <=> (S)-1-Pyrroline-5-carboxylate + NADPH + H+ (R01251, EC 1.5.1.2). Catalysed by pyrroline-5-carboxylate reductase: C4901_14605.

Reaction sequence 2 (genes listed for only part of it)
(1) L-Arginine => Agmatine. L-Arginine <=> Agmatine + CO2 (R00566, EC 4.1.1.19). Catalysed by arginine decarboxylase: C4901_16405.
(2) Agmatine => Putrescine. Reaction R01157. No gene is listed for this step.
(3) New starting compound: S-Adenosyl-L-methionine => S-Adenosylmethioninamine. S-Adenosyl-L-methionine + H+ <=> S-Adenosylmethioninamine + CO2 (R00178, EC 4.1.1.50). Catalysed by S-adenosylmethionine decarboxylase: speD (C4901_16400).
(4) S-Adenosylmethioninamine + Putrescine => Spermidine. S-Adenosylmethioninamine + Putrescine <=> 5'-Methylthioadenosine + Spermidine (R01920, EC 2.5.1.16). Catalysed by spermidine synthase: C4901_16410.

Further reactions
  (S)-1-Pyrroline-5-carboxylate <=> L-Proline. L-Proline + NAD+ <=> (S)-1-Pyrroline-5-carboxylate + NADH + H+ (R01248, EC 1.5.1.2). Catalysed by pyrroline-5-carboxylate reductase: C4901_14605.
  N-Carbamoylputrescine => Putrescine. N-Carbamoylputrescine + H2O <=> Putrescine + CO2 + Ammonia (R01152, EC 3.5.1.53). Catalysed by N-carbamoylputrescine amidase: C4901_08160.
  L-1-Pyrroline-3-hydroxy-5-carboxylate => Hydroxyproline. Hydroxyproline + NAD+ <=> L-1-Pyrroline-3-hydroxy-5-carboxylate + NADH + H+ (R03291, EC 1.5.1.2). Catalysed by pyrroline-5-carboxylate reductase: C4901_14605.
  L-1-Pyrroline-3-hydroxy-5-carboxylate => Hydroxyproline. Hydroxyproline + NADP+ <=> L-1-Pyrroline-3-hydroxy-5-carboxylate + NADPH + H+ (R03293, EC 1.5.1.2). Catalysed by pyrroline-5-carboxylate reductase: C4901_14605.
  L-erythro-4-Hydroxyglutamate => (4R)-4-Hydroxy-2-oxoglutarate. L-erythro-4-Hydroxyglutamate + 2-Oxoglutarate <=> (4R)-4-Hydroxy-2-oxoglutarate + L-Glutamate (R05052, EC 2.6.1.1). Catalysed by aspartate aminotransferase: C4901_05540.
  L-erythro-4-Hydroxyglutamate => (4R)-4-Hydroxy-2-oxoglutarate. D-Aspartate + (4R)-4-Hydroxy-2-oxoglutarate <=> Oxaloacetate + L-erythro-4-Hydroxyglutamate (R05053, EC 2.6.1.21). Catalysed by D-alanine transaminase: C4901_01415.
  Peptide => L-Proline. Peptide + H2O <=> L-Proline + Peptide (R00135, EC 3.4.11.5). Catalysed by proline iminopeptidase: pip (C4901_00720).

This pathway is Arginine and proline metabolism - Acidiferrobacter sp. SPIII_3.
KEGG pathway acii00330
Class: Metabolism > Amino acid metabolism

Modules complete in this genome
  Proline biosynthesis, glutamate => proline (M00015)
